S-adenosyl-L-methionine biosynthesis in Arthrobacter pityocampae

Class: Amino-acid biosynthesis. Proteins placed by automatic annotation (unreviewed entries).

Sub-pathway: S-adenosyl-L-methionine from L-methionine
Step 1 of 1: methionine adenosyltransferase (EC 2.5.1.6). Genes: metK (C4K88_00405, A0A2S5J0Z4)
  L-methionine + ATP + H2O = S-adenosyl-L-methionine + phosphate + diphosphate [RHEA:21080]
